# Ubiquinone and other terpenoid-quinone biosynthesis - Strongylocentrotus purpuratus (purple sea urchin)
KEGG pathway spu00130
Organism: Strongylocentrotus purpuratus (purple sea urchin) (Eukaryotes > Animals > other Deuterostomes > Echinoderms)
Projected from a reference pathway through KEGG orthologs, so not all of it need apply to this organism.
Class: Metabolism > Metabolism of cofactors and vitamins

Ubiquinone (UQ), also called coenzyme Q, and plastoquinone (PQ) are electron carriers in oxidative phosphorylation and photosynthesis, respectively. The quinoid nucleus of ubiquinone is derived from the shikimate pathway; 4-hydroxybenzoate is directly formed from chorismate in bacteria, while it can be formed from either chorismate or tyrosine in yeast. The following biosynthesis of terpenoid moiety involves reactions of prenylation, decarboxylation, and three hydroxylations alternating with three methylations. The order of these reactions are somewhat different between bacteria and yeast. Phylloquinone (vitamin K1), menaquinone (vitamin K2), and tocopherol (vitamin E) are fat-soluble vitamins. Phylloquinone is a compound present in all photosynthetic plants serving as a cofactor for photosystem I-mediated electron transport. Menaquinone is an obligatory component of the electron-transfer pathway in bacteria.

## Ubiquinone biosynthesis, eukaryotes, 4-hydroxybenzoate + polyprenyl-PP => ubiquinone (module M00128, complete in this genome)
1. 4-Hydroxybenzoate + all-trans-Polyprenyl diphosphate => 4-Hydroxy-3-polyprenylbenzoate. all-trans-Polyprenyl diphosphate + 4-Hydroxybenzoate <=> 4-Hydroxy-3-polyprenylbenzoate + Diphosphate (R05000, EC 2.5.1.39). Catalysed by 4-hydroxybenzoate polyprenyltransferase: coq2 (587948).
2. 4-Hydroxy-3-polyprenylbenzoate => 3,4-Dihydroxy-5-polyprenylbenzoate. 4-Hydroxy-3-polyprenylbenzoate + 2 Reduced [2Fe-2S] ferredoxin + Oxygen + 2 H+ <=> 3,4-Dihydroxy-5-polyprenylbenzoate + 2 Oxidized [2Fe-2S] ferredoxin + H2O (R08770, EC 1.14.15.45). Catalysed by 4-hydroxy-3-polyprenylbenzoate 5-hydroxylase / 2-methoxy-6-polyprenylphenol 4-hydroxylase: coq6 (576995).
3. 3,4-Dihydroxy-5-polyprenylbenzoate => 3-Methoxy-4-hydroxy-5-polyprenylbenzoate. 3,4-Dihydroxy-5-polyprenylbenzoate + S-Adenosyl-L-methionine <=> 3-Methoxy-4-hydroxy-5-polyprenylbenzoate + S-Adenosyl-L-homocysteine (R08771, EC 2.1.1.114). Catalysed by polyprenyldihydroxybenzoate methyltransferase / 3-demethylubiquinol 3-O-methyltransferase: coq3 (585619).
4. 3-Methoxy-4-hydroxy-5-polyprenylbenzoate => 2-Polyprenyl-6-methoxyphenol. 3-Methoxy-4-hydroxy-5-polyprenylbenzoate <=> 2-Polyprenyl-6-methoxyphenol + CO2 (R08772, EC 4.1.1.130). Catalysed by 4-hydroxy-3-methoxy-5-polyprenylbenzoate decarboxylase: coq4 (756273).
5. 2-Polyprenyl-6-methoxyphenol => 2-Methoxy-6-all-trans-polyprenyl-1,4-benzoquinol. 2-Polyprenyl-6-methoxyphenol + 2 Reduced [2Fe-2S] ferredoxin + Oxygen + 2 H+ <=> 2-Methoxy-6-all-trans-polyprenyl-1,4-benzoquinol + 2 Oxidized [2Fe-2S] ferredoxin + H2O (R13426, EC 1.14.15.46). Catalysed by 4-hydroxy-3-polyprenylbenzoate 5-hydroxylase / 2-methoxy-6-polyprenylphenol 4-hydroxylase: coq6.
6. 2-Methoxy-6-all-trans-polyprenyl-1,4-benzoquinol => 5-Methoxy-2-methyl-3-(all-trans-polyprenyl)benzene-1,4-diol. S-Adenosyl-L-methionine + 2-Methoxy-6-all-trans-polyprenyl-1,4-benzoquinol <=> S-Adenosyl-L-homocysteine + 5-Methoxy-2-methyl-3-(all-trans-polyprenyl)benzene-1,4-diol (R09737, EC 2.1.1.201). Catalysed by 2-methoxy-6-polyprenyl-1,4-benzoquinol methylase: 579985, 585972.
7. 5-Methoxy-2-methyl-3-(all-trans-polyprenyl)benzene-1,4-diol <=> 2-Polyprenyl-3-methyl-6-methoxy-1,4-benzoquinone. Reaction R13456. No gene is listed for this step.
8. 2-Polyprenyl-3-methyl-6-methoxy-1,4-benzoquinone => 2-Polyprenyl-3-methyl-5-hydroxy-6-methoxy-1,4-benzoquinone. 2-Polyprenyl-3-methyl-6-methoxy-1,4-benzoquinone + NADH + Oxygen <=> 2-Polyprenyl-3-methyl-5-hydroxy-6-methoxy-1,4-benzoquinone + NAD+ + H2O (R13408, EC 1.14.13.253). Catalysed by 3-demethoxyubiquinone 3-hydroxylase (NADH): coq7 (582622).
9. 2-Polyprenyl-3-methyl-5-hydroxy-6-methoxy-1,4-benzoquinone <=> Ubiquinone. 2-Polyprenyl-3-methyl-5-hydroxy-6-methoxy-1,4-benzoquinone + S-Adenosyl-L-methionine <=> Ubiquinone + S-Adenosyl-L-homocysteine (R08781, EC 2.1.1.64). Catalysed by polyprenyldihydroxybenzoate methyltransferase / 3-demethylubiquinol 3-O-methyltransferase: coq3.

## Further reactions
5-Methoxy-2-methyl-3-(all-trans-polyprenyl)benzene-1,4-diol => 3-Demethylubiquinol. 5-Methoxy-2-methyl-3-(all-trans-polyprenyl)benzene-1,4-diol + Reduced acceptor + Oxygen <=> 3-Demethylubiquinol + Acceptor + H2O (R12067, EC 1.14.99.60). Catalysed by 3-demethoxyubiquinol 3-hydroxylase: coq7.
Phylloquinol => Vitamin K1 epoxide. Gla protein + Vitamin K1 epoxide + H2O <=> Gla protein precursor + Phylloquinol + CO2 + Oxygen (R05144, EC 4.1.1.90). Catalysed by vitamin K-dependent gamma-carboxylase: ggcx (764318).
Vitamin K1 epoxide => Phylloquinone. Phylloquinone + Oxidized dithiothreitol + H2O <=> Vitamin K1 epoxide + Dithiothreitol (R03511, EC 1.17.4.4). Catalysed by vitamin-K-epoxide reductase (warfarin-sensitive): 763699.
Links 2-Polyprenyl-3-methyl-6-methoxy-1,4-benzoquinone and 2-Polyprenyl-3-methyl-5-hydroxy-6-methoxy-1,4-benzoquinone. 2-Polyprenyl-3-methyl-6-methoxy-1,4-benzoquinone + Reduced acceptor + Oxygen <=> 2-Polyprenyl-3-methyl-5-hydroxy-6-methoxy-1,4-benzoquinone + Acceptor + H2O (R08775, EC 1.14.13.-). Catalysed by 3-demethoxyubiquinol 3-hydroxylase: coq7.
Menaquinol => 2,3-Epoxymenaquinone. 2,3-Epoxymenaquinone + Gla protein + H2O <=> Menaquinol + Gla protein precursor + CO2 + Oxygen (R09991, EC 4.1.1.90). Catalysed by vitamin K-dependent gamma-carboxylase: ggcx.
2,3-Epoxymenaquinone => Menaquinone. 2,3-Epoxymenaquinone + Dithiothreitol <=> Menaquinone + Oxidized dithiothreitol + H2O (R09992, EC 1.17.4.4). Catalysed by vitamin-K-epoxide reductase (warfarin-sensitive): 763699.
L-Tyrosine => 3-(4-Hydroxyphenyl)pyruvate. L-Tyrosine + 2-Oxoglutarate <=> 3-(4-Hydroxyphenyl)pyruvate + L-Glutamate (R00734, EC 2.6.1.5). Catalysed by tyrosine aminotransferase: tat (592114).
3-(4-Hydroxyphenyl)pyruvate => Homogentisate. 3-(4-Hydroxyphenyl)pyruvate + Oxygen <=> Homogentisate + CO2 (R02521, EC 1.13.11.27). Catalysed by 4-hydroxyphenylpyruvate dioxygenase: hpd (594130).
4-Coumarate => p-Coumaroyl-CoA. ATP + 4-Coumarate + CoA <=> AMP + Diphosphate + p-Coumaroyl-CoA (R01616, EC 6.2.1.12). Catalysed by 4-coumarate--CoA ligase: 581946.
2-Hexaprenyl-3-methyl-5-hydroxy-6-methoxy-1,4-benzoquinone => Ubiquinone. 2-Hexaprenyl-3-methyl-5-hydroxy-6-methoxy-1,4-benzoquinone + S-Adenosyl-L-methionine <=> Ubiquinone-6 + S-Adenosyl-L-homocysteine (R02175, EC 2.1.1.64). Catalysed by polyprenyldihydroxybenzoate methyltransferase / 3-demethylubiquinol 3-O-methyltransferase: coq3.
S-Adenosyl-L-methionine + 3-Demethylubiquinone-9 <=> S-Adenosyl-L-homocysteine + Ubiquinone-9 (R07235, EC 2.1.1.64). Catalysed by polyprenyldihydroxybenzoate methyltransferase / 3-demethylubiquinol 3-O-methyltransferase: coq3.
2-Polyprenyl-6-methoxyphenol + Oxygen <=> 2-Polyprenyl-6-methoxy-1,4-benzoquinone + H2O (R08773, EC 1.14.13.-). Catalysed by 4-hydroxy-3-polyprenylbenzoate 5-hydroxylase / 2-methoxy-6-polyprenylphenol 4-hydroxylase: coq6.
2-Polyprenyl-6-methoxy-1,4-benzoquinone + S-Adenosyl-L-methionine <=> 2-Polyprenyl-3-methyl-6-methoxy-1,4-benzoquinone + S-Adenosyl-L-homocysteine (R08774). Catalysed by 2-methoxy-6-polyprenyl-1,4-benzoquinol methylase: 579985, 585972.

## Compounds on the reference map, across all species
L-Tyrosine; 4-Hydroxybenzoate; p-Coumaroyl-CoA; Chorismate; Geranyl diphosphate; Geranylgeranyl diphosphate; Ubiquinol; trans-Cinnamate; Homogentisate; 4-Coumarate; Menaquinone; Isochorismate; 3-(4-Hydroxyphenyl)pyruvate; Phylloquinone; alpha-Tocopherol; gamma-Tocopherol; 2-Succinylbenzoate; 4-Hydroxybenzoyl-CoA; 2-Succinylbenzoyl-CoA; Phylloquinol; 1,4-Dihydroxy-2-naphthoate; (R)-3-(4-Hydroxyphenyl)lactate; 4-(beta-D-Glucosyloxy)benzoate; all-trans-Nonaprenyl diphosphate; Phytyl diphosphate; 2-Polyprenylphenol; (1R,6R)-6-Hydroxy-2-succinylcyclohexa-2,4-diene-1-carboxylate; Menaquinol; all-trans-Polyprenyl diphosphate; 4-Hydroxy-3-polyprenylbenzoate; Vitamin K1 epoxide; Spirodilactone; Geranylhydroquinone; 2-Phytyl-1,4-naphthoquinone; delta-Tocopherol; beta-Tocopherol; alpha-Tocotrienol; beta-Tocotrienol; gamma-Tocotrienol; delta-Tocotrienol; 1,4-Dihydroxy-2-naphthoyl-CoA; 2-Methyl-6-phytylquinol; 2,3-Dimethyl-5-phytylquinol; 2-Succinyl-5-enolpyruvyl-6-hydroxy-3-cyclohexene-1-carboxylate; Plastoquinol-9; Futalosine; Dehypoxanthine futalosine; Cyclic dehypoxanthine futalosine; 1,4-Dihydroxy-6-naphthoate; Shikonin; 2-Polyprenyl-6-hydroxyphenol; 2-Polyprenyl-6-methoxyphenol; 3,4-Dihydroxy-5-polyprenylbenzoate; 3-Methoxy-4-hydroxy-5-polyprenylbenzoate; 2-Methyl-6-solanyl-1,4-benzoquinol; Geranyl-hydroxybenzoate; 3''-Hydroxy-geranylhydroquinone; Deoxyshikonin; Dihydroechinofuran; Dihydroshikonofuran; Demethylmenaquinol; 2-Methoxy-6-all-trans-polyprenyl-1,4-benzoquinol; 5-Methoxy-2-methyl-3-(all-trans-polyprenyl)benzene-1,4-diol; 2,3-Epoxymenaquinone; 6-Geranylgeranyl-2-methylbenzene-1,4-diol; 6-Geranylgeranyl-2,3-dimethylbenzene-1,4-diol; 3-[(1-Carboxyvinyl)oxy]benzoate; 6-Amino-6-deoxyfutalosine; Demethylphylloquinol; 3-Demethylubiquinol; 2-Carboxy-1,4-naphthoquinone

## Modules complete in this genome
Ubiquinone biosynthesis, eukaryotes, 4-hydroxybenzoate + polyprenyl-PP => ubiquinone (M00128)

## Related pathways
Oxidative phosphorylation; Phenylalanine, tyrosine and tryptophan biosynthesis; Terpenoid backbone biosynthesis
